EMBL GEMs Syntrophobacter fumaroxidans MPOB: Valine, leucine, and isoleucine metabolism
Organism: Syntrophobacter fumaroxidans MPOB
15 reactions and 13 genes.
The model file names no subsystems; reactions are grouped by the subsystem or pathway that their identifiers have in BiGG, VMH, KEGG or MetaCyc, so a group may be only a fragment of its pathway.

- H+ + 2 Pyruvate => (S)-2-Acetolactate + CO2 in the cytosol. Acetolactate synthase (EC 2.2.1.6), encoded by (WP_011698539.1 and WP_011699820.1) or (WP_011699818.1 and WP_011699820.1) or (WP_011699820.1 and WP_011699821.1).
- (R)-2,3-Dihydroxy-3-methylbutanoate + NADP+ <=> (S)-2-Acetolactate + H+ + NADPH in the cytosol. Ketol-acid reductoisomerase (2,3-dihydroxy-3-methylbutanoate) (EC 1.1.1.86), encoded by WP_011699822.1.
- (R)-2,3-Dihydroxy-3-methylbutanoate => 3-Methyl-2-oxobutanoate + H2O in the cytosol. Dihydroxy-acid dehydratase (2,3-dihydroxy-3-methylbutanoate) (EC 4.2.1.9), encoded by WP_011697229.1.
- 3-Methyl-2-oxobutanoate + Acetyl-CoA + H2O => 3-Carboxy-3-hydroxy-4-methylpentanoate + CoA + H+ in the cytosol. 2-isopropylmalate synthase (EC 2.3.3.13), encoded by WP_011697180.1.
- 2-Isopropylmaleate + H2O <=> 3-Carboxy-3-hydroxy-4-methylpentanoate in the cytosol. 2-isopropylmalate hydratase (EC 4.2.1.33), encoded by WP_011699825.1 and WP_011699826.1.
- 2-Oxoglutarate + L-Valine <=> 3-Methyl-2-oxobutanoate + L-Glutamate in the cytosol. Valine transaminase (EC 2.6.1.6), encoded by WP_011699896.1 or WP_083764098.1.
- 2-Oxoglutarate + L-Isoleucine <=> (S)-3-Methyl-2-oxopentanoate + L-Glutamate in the cytosol. Isoleucine transaminase (EC 2.6.1.42), encoded by WP_011699896.1 or WP_083764098.1.
- 2-Oxoglutarate + L-Leucine <=> 4-Methyl-2-oxopentanoate + L-Glutamate in the cytosol. Leucine transaminase (EC 2.6.1.67), encoded by WP_011699896.1 or WP_083764098.1.
- 3-Carboxy-2-hydroxy-4-methylpentanoate + NAD+ => 3-Carboxy-4-methyl-2-oxopentanoate + H+ + NADH in the cytosol. 3-isopropylmalate dehydrogenase (EC 1.1.1.85), encoded by WP_011699827.1.
- 3-Carboxy-4-methyl-2-oxopentanoate + H+ => 4-Methyl-2-oxopentanoate + CO2 in the cytosol. 2-Oxo-4-methyl-3-carboxypentanoate decarboxylation (EC 1.1.1.85), spontaneous (no gene).
- 3-Carboxy-2-hydroxy-4-methylpentanoate <=> 2-Isopropylmaleate + H2O in the cytosol. 3-isopropylmalate dehydratase (EC 4.2.1.33), encoded by WP_011699825.1 and WP_011699826.1.
- L-Threonine => 2-Oxobutanoate + Ammonium in the cytosol. L-threonine deaminase (EC 4.3.1.19), encoded by WP_011697607.1.
- 2-Oxobutanoate + H+ + Pyruvate => (S)-2-Aceto-2-hydroxybutanoate + CO2 in the cytosol. 2-aceto-2-hydroxybutanoate synthase (EC 2.2.1.6), encoded by (WP_011698539.1 and WP_011699820.1) or (WP_011699818.1 and WP_011699820.1) or (WP_011699820.1 and WP_011699821.1).
- (S)-2-Aceto-2-hydroxybutanoate + H+ + NADPH <=> (R)-2,3-Dihydroxy-3-methylpentanoate + NADP+ in the cytosol. Ketol-acid reductoisomerase (2-Acetolactate) (EC 1.1.1.86), encoded by WP_011699822.1.
- (R)-2,3-Dihydroxy-3-methylpentanoate => (S)-3-Methyl-2-oxopentanoate + H2O in the cytosol. Dihydroxy-acid dehydratase (2,3-dihydroxy-3-methylpentanoate) (EC 4.2.1.9), encoded by WP_011697229.1.